One subsystem of EMBL GEMs Ferrimonas balearica DSM 9799, a genome-scale metabolic model of Ferrimonas balearica DSM 9799: 3 reactions and 3 genes.
The model file names no subsystems; reactions are grouped by the subsystem or pathway that their identifiers have in BiGG, VMH, KEGG or MetaCyc, so a group may be only a fragment of its pathway.

- CMP + CTP ⇌ 2 CDP in the cytosol. Adenylate kinase, encoded by adk [WP_013344702_1].
- CTP + DCMP ⇌ CDP + DCDP in the cytosol. Adenylate kinase, encoded by adk [WP_013344702_1].
- ATP + H+ + Sulfate → Adenosine 5'-phosphosulfate + Diphosphate in the cytosol. Sulfate adenylyltransferase (EC 2.7.7.4), encoded by WP_013344622.1 and cysN [WP_013344623_1].

Genes: adk, WP_013344622.1, cysN

Subsystem: Nucleotides